5-phospho-alpha-D-ribose 1-diphosphate biosynthesis in Mycolicibacterium llatzerense

Class: Metabolic intermediate biosynthesis. Proteins placed by automatic annotation (unreviewed entries).

Sub-pathway: 5-phospho-alpha-D-ribose 1-diphosphate from D-ribose 5-phosphate (route I)
Step 1 of 1: ribose-phosphate diphosphokinase (EC 2.7.6.1). Genes: prs (TL10_01185, A0A0D1LJX2)
  D-ribose 5-phosphate + ATP = 5-phospho-alpha-D-ribose 1-diphosphate + AMP + H(+) [RHEA:15609]
